Nitrogen metabolism - Campylobacter iguaniorum
KEGG pathway caj00910
Organism: Campylobacter iguaniorum (Prokaryotes > Bacteria > Campylobacterota > Campylobacter)
Genes are placed on KEGG's reference pathway by orthology. The organism may not use every step.
Class: Metabolism > Energy metabolism

The biological process of the nitrogen cycle is a complex interplay among different microorganisms catalyzing different reactions, where nitrogen is found in various oxidation states ranging from +5 in nitrate to -3 in ammonia. The core nitrogen cycle involves four reduction pathways and two oxidation pathways. Nitrogen fixation is the process of reducing atmospheric molecular nitrogen to ammonia, a biologically useful reduced form incorporated into amino acids and other vital compounds. The ability of fixing atmospheric nitrogen by the nitrogenase enzyme complex is present in restricted prokaryotes (diazotrophs). The other reduction pathways are assimilatory nitrate reduction and dissimilatory nitrate reduction both for conversion to ammonia, and denitrification. Denitrification is a respiration in which nitrate or nitrite is reduced as a terminal electron acceptor under low oxygen or anoxic conditions, producing gaseous nitrogen compounds (N2, NO and N2O) to the atmosphere. The two oxidation pathways are nitrification and anaerobic ammonium oxidation (anammox). Nitrification is the oxidation of ammonia (NH3) with oxygen into nitrite followed by the oxidation of nitrite into nitrate. The first step is performed by ammonia-oxidizing microorganisms (e.g., Nitrosomonas and Nitrosococcus) and the second step by nitrite-oxidizing microorganisms (e.g., Nitrobacter). Anammox is a biochemical process of oxidizing ammonium (NH4+) into dinitrogen gas (N2) using nitrite as an electron acceptor. It occurs in the anammoxosome, a membrane bound compartment inside the cytoplasm, of anammox bacteria (e.g., Planctomycetes).

Denitrification, nitrate => nitrogen (module M00529, partly present):
Step 1: Nitrate <=> Nitrite. Nitrite + Acceptor + H2O <=> Nitrate + Reduced acceptor (R00798, EC 1.7.99.-). Catalysed by nitrate reductase (cytochrome): napA (CIG1485E_1206); nitrate reductase (cytochrome), electron transfer subunit: napB (CIG1485E_1203).
  Alternative to step 1: Nitrate => Nitrite. 2 Ferrocytochrome + Nitrate <=> 2 Ferricytochrome + Nitrite + H2O (R03071, EC 1.9.6.1). Catalysed by nitrate reductase (cytochrome): napA.
Step 2: Nitrite => Nitric oxide. Reaction R00783 or R00785. No gene is listed for this step.
Step 3: Nitric oxide => Nitrous oxide. Reaction R00294. No gene is listed for this step.
Step 4: Nitrous oxide => Nitrogen. Nitrogen + 2 Ferricytochrome c + H2O <=> Nitrous oxide + 2 Ferrocytochrome c + 2 H+ (R02804, EC 1.7.2.4). Catalysed by nitrous-oxide reductase: nosZ (CIG1485E_0544).

Further reactions:
  Hydroxylamine => Nitrite. Hydroxylamine + H2O + 4 Ferricytochrome c <=> Nitrite + 4 Ferrocytochrome c + 5 H+ (R10164, EC 1.7.2.6). Catalysed by hydroxylamine dehydrogenase: CIG1485E_1075.
  Ammonia => L-Glutamine. ATP + L-Glutamate + Ammonia <=> ADP + Orthophosphate + L-Glutamine (R00253, EC 6.3.1.2). Catalysed by glutamine synthetase: glnA (CIG1485E_0727).
  L-Glutamate <=> Ammonia. L-Glutamate + NADP+ + H2O <=> 2-Oxoglutarate + Ammonia + NADPH + H+ (R00248, EC 1.4.1.13, 1.4.1.4). Catalysed by glutamate dehydrogenase (NADP+): gdhA (CIG1485E_1506); glutamate synthase (NADPH) large chain: gltB (CIG1485E_0381); glutamate synthase (NADPH) small chain: gltD (CIG1485E_0382).
  L-Glutamine => L-Glutamate. 2 L-Glutamate + NADP+ <=> L-Glutamine + 2-Oxoglutarate + NADPH + H+ (R00114, EC 1.4.1.13). Catalysed by glutamate synthase (NADPH) large chain: gltB; glutamate synthase (NADPH) small chain: gltD.
  CO2 => HCO3-. HCO3- + H+ <=> CO2 + H2O (R10092, EC 4.2.1.1). Catalysed by carbonic anhydrase: canB (CIG1485E_1620).
  Hydroxylamine => Ammonia. Ammonia + NAD+ + H2O <=> Hydroxylamine + NADH + H+ (R00143, EC 1.7.99.1). Catalysed by hydroxylamine reductase: CIG1485E_1024.
  2-Nitropropane => Nitrite. Ethylnitronate + Oxygen + Reduced FMN <=> Acetaldehyde + Nitrite + FMN + H2O (R00025, EC 1.13.12.16). Catalysed by nitronate monooxygenase: npd (CIG1485E_1245).
  Nitrile => Ammonia. Nitrile + 2 H2O <=> Carboxylate + Ammonia (R00540, EC 3.5.5.1). Catalysed by nitrilase: CIG1485E_0708.
